A KEGG organism pathway
Organism: Cuculus canorus (common cuckoo) (Eukaryotes > Animals > Birds > other Neoaves)
The steps and any description are KEGG's general ones. This genome's genes are matched to them by orthology.
Only part of this genome's gene assignments is listed here.

## Reaction sequence 1
1) Lactosylceramide => GM3. CMP-N-acetylneuraminate + Lactosylceramide <=> CMP + GM3 (R05937, EC 2.4.3.9). Catalysed by lactosylceramide alpha-2,3-sialyltransferase (sialyltransferase 9): ST3GAL5 (104054927).
2) GM3 => GD3. CMP-N-acetylneuraminate + GM3 <=> CMP + GD3 (R05940, EC 2.4.3.8). Catalysed by alpha-N-acetylneuraminate alpha-2,8-sialyltransferase (sialyltransferase 8A): ST8SIA1 (104059493).
3) GD3 => GT3. CMP-N-acetylneuraminate + GD3 <=> CMP + GT3 (R05947, EC 2.4.3.8). Catalysed by alpha-N-acetyl-neuraminate alpha-2,8-sialyltransferase (sialyltransferase 8E): ST8SIA5 (104066515); alpha-N-acetylneuraminate alpha-2,8-sialyltransferase (sialyltransferase 8A): ST8SIA1.

## Further reactions
  Lactosylceramide => GA2. UDP-N-acetyl-D-galactosamine + Lactosylceramide <=> UDP + GA2 (R05938, EC 2.4.1.92). Catalysed by (N-Acetylneuraminyl)-galactosylglucosylceramide N-acetylgalactosaminyltransferase: B4GALNT1 (128849472).
  Asialo-GM1 => GM1b. CMP-N-acetylneuraminate + Asialo-GM1 <=> CMP + GM1b (R05957, EC 2.4.3.2). Catalysed by beta-galactoside alpha-2,3-sialyltransferase (sialyltransferase 4A): ST3GAL1 (104058497); beta-galactoside alpha-2,3-sialyltransferase (sialyltransferase 4B): ST3GAL2 (104067239).
  GM1b => GD1c. CMP-N-acetylneuraminate + GM1b <=> CMP + GD1c (R05958). Catalysed by alpha-N-acetyl-neuraminate alpha-2,8-sialyltransferase (sialyltransferase 8E): ST8SIA5.
  GM1b => GD1a. CMP-N-acetylneuraminate + GM1b <=> CMP + GD1a (R05959, EC 2.4.3.7). Catalysed by N-acetylgalactosaminide alpha-2,6-sialyltransferase (sialyltransferase 7C): ST6GALNAC3 (104057558); N-acetylgalactosaminide alpha-2,6-sialyltransferase (sialyltransferase 7D): ST6GALNAC4 (104066885); N-acetylgalactosaminide alpha-2,6-sialyltransferase (sialyltransferase 7E): ST6GALNAC5 (104057557); N-acetylgalactosaminide alpha-2,6-sialyltransferase (sialyltransferase 7F): ST6GALNAC6 (104066888).
  GM3 => GM2. UDP-N-acetyl-D-galactosamine + GM3 <=> UDP + GM2 (R05939, EC 2.4.1.92). Catalysed by (N-Acetylneuraminyl)-galactosylglucosylceramide N-acetylgalactosaminyltransferase: B4GALNT1.
  GM1 => GD1a. CMP-N-acetylneuraminate + GM1 <=> CMP + GD1a (R05942, EC 2.4.3.2). Catalysed by beta-galactoside alpha-2,3-sialyltransferase (sialyltransferase 4A): ST3GAL1; beta-galactoside alpha-2,3-sialyltransferase (sialyltransferase 4B): ST3GAL2.
  GD1a => GT1a. CMP-N-acetylneuraminate + GD1a <=> CMP + GT1a (R05943, EC 2.4.3.-). Catalysed by alpha-N-acetyl-neuraminate alpha-2,8-sialyltransferase (sialyltransferase 8E): ST8SIA5.
  GD1a => GT1aalpha. CMP-N-acetylneuraminate + GD1a <=> CMP + GT1aalpha (R05945). Catalysed by N-acetylgalactosaminide alpha-2,6-sialyltransferase (sialyltransferase 7F): ST6GALNAC6.
  GM1 => GM2. GM1 + H2O <=> GM2 + D-Galactose (R06010, EC 3.2.1.23). Catalysed by beta-galactosidase: GLB1 (104068857).
  GM2 => GM3. GM2 + H2O <=> GM3 + N-Acetyl-D-galactosamine (R06004, EC 3.2.1.52). Catalysed by hexosaminidase: HEXB (104056391), HEXA (104066324).
  GD3 => GD2. UDP-N-acetyl-D-galactosamine + GD3 <=> UDP + GD2 (R05946, EC 2.4.1.92). Catalysed by (N-Acetylneuraminyl)-galactosylglucosylceramide N-acetylgalactosaminyltransferase: B4GALNT1.
  GD1b => GT1b. CMP-N-acetylneuraminate + GD1b <=> CMP + GT1b (R05949, EC 2.4.3.2). Catalysed by beta-galactoside alpha-2,3-sialyltransferase (sialyltransferase 4A): ST3GAL1; beta-galactoside alpha-2,3-sialyltransferase (sialyltransferase 4B): ST3GAL2.
  GT1b => GQ1b. CMP-N-acetylneuraminate + GT1b <=> CMP + GQ1b (R05950, EC 2.4.99.-). Catalysed by alpha-N-acetyl-neuraminate alpha-2,8-sialyltransferase (sialyltransferase 8E): ST8SIA5.
  GT1b => GQ1balpha. CMP-N-acetylneuraminate + GT1b <=> CMP + GQ1balpha (R05951). Catalysed by N-acetylgalactosaminide alpha-2,6-sialyltransferase (sialyltransferase 7F): ST6GALNAC6.
  GT3 => GT2. UDP-N-acetyl-D-galactosamine + GT3 <=> UDP + GT2 (R05952, EC 2.4.1.92). Catalysed by (N-Acetylneuraminyl)-galactosylglucosylceramide N-acetylgalactosaminyltransferase: B4GALNT1.

## Other genes on the map
  SLC33A1 (104058256): MFS transporter, PAT family, solute carrier family 33 (acetyl-CoA transportor), member 1 [K03372; EC 2.3.1.-]

The pathway described above: Glycosphingolipid biosynthesis - ganglio series - Cuculus canorus (common cuckoo)
KEGG pathway cuca00604
Class: Metabolism > Glycan biosynthesis and metabolism

## Modules complete in this genome
  Glycosphingolipid biosynthesis, ganglio series, LacCer => GT3 (M00069)
